Phototransduction - Falco rusticolus (gyrfalcon)
KEGG pathway frs04744
Organism: Falco rusticolus (gyrfalcon) (Eukaryotes > Animals > Birds > Falconiformes)
Projected from a reference pathway through KEGG orthologs, so not all of it need apply to this organism.
Only part of this genome's gene assignments is listed here.
Class: Organismal Systems > Sensory system

[Interactions and regulation (reference wiring, genes placed by orthology)]
- Calcium cation binds GUCA1C group (GUCA1C, GUCA1B, 119149257 [GUCA1], 119158563 [GUCA1]).
- Calcium cation binds CALM1 group (CALM1, CALML4, CALM2, 119148871 [CALM]).
- CALM1 group inhibits CNGA1/CNGB1.
- 3',5'-Cyclic GMP binds CNGA1/CNGB1.
- GRK7 inhibits RHO/119158622 [RHO] by phosphorylation.
- RHO/119158622 [RHO] activates GNB1.
- GNB1 activates PDE6B/PDE6G.
- SAG inhibits RHO/119158622 [RHO].
- RGS9 inhibits GNB1.
- Magnesium cation binds GUCA1C group.
- RHO/119158622 [RHO] binds 11-cis-Retinal.
- Retinal binds RHO/119158622 [RHO].
- 3',5'-Cyclic GMP dissociates from CNGA1/CNGB1.

[Genes]
- GRK7 (119156671): rhodopsin kinase [K00909; EC 2.7.11.14]
- 119148871: calmodulin [K02183]
- CALM1 (119150792): calmodulin [K02183]
- CALML4 (119151709): calmodulin [K02183]
- CALM2 (119155941): calmodulin [K02183]
- RHO (119147599): rhodopsin [K04250]
- 119158622: rhodopsin [K04250]
- GNB1 (119143983): guanine nucleotide-binding protein G(I)/G(S)/G(T) subunit beta-1 [K04536]
- CNGA1 (119146286): cyclic nucleotide gated channel alpha 1 [K04948]
- CNGB1 (119157682): cyclic nucleotide gated channel beta 1 [K04952]
- GUCA1C (119143842): guanylate cyclase activator 1 [K08328]
- 119149257: guanylate cyclase activator 1 [K08328]
- 119158563: guanylate cyclase activator 1 [K08328]
- GUCA1B (119158564): guanylate cyclase activator 1 [K08328]
- SLC24A1 (119151871): solute carrier family 24 (sodium/potassium/calcium exchanger), member 1 [K13749]
- PDE6B (119141760): rod cGMP-specific 3',5'-cyclic phosphodiesterase subunit beta [K13756; EC 3.1.4.35]
- PDE6G (119155471): retinal rod rhodopsin-sensitive cGMP 3',5'-cyclic phosphodiesterase subunit gamma [K13759]
- RGS9 (119155864): regulator of G-protein signaling 9 [K13765]
- SAG (119156559): S-arrestin [K19627]
